C4 photosynthetic carbon assimilation cycle, NADP-ME type in Saccharina japonica
Subsystem of 16bestgem Saccharina japonica, a genome-scale metabolic model of Saccharina japonica. It holds 5 reactions and 26 genes.

reaction | equation | compartment | EC | gene rule | PMID
MALATE-DEHYDROGENASE-NADP+-RXN: malate dehydrogenase (NADP+) | (S)-malate + NADP+ <=> H+ + NADPH + oxaloacetate | cytosol | - | SJ05075 | -
MALIC-NADP-RXN: (S)-Malate:NADP+ oxidoreductase(oxaloacetate-decarboxylating) | (S)-malate + NADP+ => pyruvate + CO2 + NADPH | cytosol | - | (SJ16573) or (SJ14191) or (SJ11643) or (SJ12433) or (SJ13180) | -
PYRUVATEORTHOPHOSPHATE-DIKINASE-RXN: ATP:pyruvate,orthophosphate phosphotransferase | pyruvate + phosphate + ATP <=> H+ + phosphoenolpyruvate + AMP + diphosphate | cytosol | - | SJ06759 | -
PEPCARBOX-RXN: PEP carboxylase | phosphoenolpyruvate + hydrogencarbonate => phosphate + oxaloacetate | cytosol | - | (SJ21138) or (SJ04004) | -
RXN0-5224: carbonate dehydratase | hydrogencarbonate + H+ <=> CO2 + H2O | cytosol | - | (SJ07587) or (SJ12311) or (SJ17783) or (SJ18141 and SJ18135 and SJ18142 and SJ18140 and SJ07762 and SJ07765 and SJ13240 and SJ13238) or (SJ18141 and SJ18142 and SJ07762 and SJ18140) or (SJ18135) or (SJ13240 and SJ13238 and SJ07765) or (SJ17783 and SJ12311) or (SJ13238 and SJ07765) or (SJ07705 and SJ12669 and SJ10456 and SJ08194) or (SJ13240) or (SJ07762) or (SJ18140) or (SJ18141) or (SJ11487) or (SJ22175) | -